Cell wall organisation > lignin > monolignol conjugation and polymerization > lignin peroxidase
Eragrostis curvula, MapMan bin assignment (PLAZA 5.0)

Identifier: 21.6.2.3
Parent bin: Cell wall organisation > lignin > monolignol conjugation and polymerization

Genes assigned to this bin (3):
- EJB05_15836
- EJB05_32223
- EJB05_32266
